MapMan bin: Protein homeostasis > ubiquitin-proteasome system > ubiquitin-fold protein conjugation > SUMO conjugation (sumoylation) > ubiquitin-fold protein (SUMO)
Species: Cucumis sativus
Database: MapMan bin assignment (MapMan store resource 536)
Identifier: 19.2.2.2.1
Parent bin: Protein homeostasis > ubiquitin-proteasome system > ubiquitin-fold protein conjugation > SUMO conjugation (sumoylation)

Genes assigned to this bin (5):
csav3_6g037710 csav3_5g034690 csav3_3g004860 csav3_5g006740 csav3_6g015370
